N-acetylmuramate degradation in Vagococcus fluvialis bH819

Class: Amino-sugar metabolism. Proteins placed by automatic annotation (unreviewed entries).

Member: N-acetylmuramic acid 6-phosphate etherase (EC 4.2.1.126). Genes: murQ (FM121_05845, A0A1X6WMP4)
  N-acetyl-D-muramate 6-phosphate + H2O = N-acetyl-D-glucosamine 6-phosphate + (R)-lactate [RHEA:26410]
